EMBL GEMs Tindallia californiensis APO: Nucleotide Metabolism
Organism: Tindallia californiensis APO
4 reactions and 4 genes.
The model file names no subsystems; reactions are grouped by the subsystem or pathway that their identifiers have in BiGG, VMH, KEGG or MetaCyc, so a group may be only a fragment of its pathway.

1. Adenylate kinase (Inorganic triphosphate) (ADK2), EC 2.7.4.3
   AMP + Inorganic triphosphate <-> ADP + Diphosphate  (cytosol)
   Genes: WP_093315279.1

2. CMP deaminase (CMPDAi), EC 3.5.4.12
   CMP + H+ + H2O -> Ammonium + UMP  (cytosol)
   Genes: WP_093312304.1

3. CTP synthase  NH3 (CTPS1), EC 6.3.4.2
   ATP + Ammonium + UTP -> ADP + CTP + 2 H+ + Phosphate  (cytosol)
   Genes: WP_093313957.1

4. 5-Methylcytosine aminohydrolase (MCSNAH), EC 3.5.4.1
   H+ + H2O + 5-Methylcytosine <-> Ammonium + Thymine  (cytosol)
   Genes: WP_093314569.1